Halothermothrix orenii H 168
============================

Carbohydrate-active enzymes of this genome, by CAZy family (locus or protein name [GenBank protein]).
Taxonomy ID: 373903
Lineage: cellular organisms; Bacteria; Bacillati; Bacillota; Clostridia; Halanaerobiales; Halothermotrichaceae; Halothermothrix; Halothermothrix orenii
Glycoside Hydrolases (GH) in 47 proteins; GlycosylTransferases (GT) in 33 proteins; Carbohydrate Esterases (CE) in 5 proteins; Carbohydrate-Binding Modules (CBM) in 13 proteins

GH1
  Hore_04820 [ACL69240.1]
  β-glucosidase A (BglA; HoBGLA; Hore_15280) [ACL70277.1]
  Hore_20600 [ACL70805.1]
GH2
  Hore_13110 [ACL70061.1]
  Hore_15570 [ACL70306.1]
  Hore_20490 [ACL70794.1]
  Hore_20590 [ACL70804.1]
GH3
  Hore_04180 [ACL69176.1]
  Hore_19810 [ACL70728.1]
GH4
  Hore_23300 [ACL71075.1]
GH13
  α-amylase A (AmyA;Hore_14740) [AAN52525.1]
  α-amylase B (AmyB) [ACL70573.1]
  Hore_09700 [ACL69726.1]
  Hore_09460 [ACL69702.1]
  Hore_18730 [ACL70622.1]
  Hore_22530 [ACL70998.1]
  Hore_23200 [ACL71065.1]
  Hore_02410 [ACL69002.1]
  Hore_16160 [ACL70365.1]
GH16
  Hore_04210 [ACL69179.1]
GH16+CBM6
  Hore_02670 [ACL69028.1]
GH18
  Hore_21670 [ACL70913.1]
  Hore_21810 [ACL70927.1]
GH30
  Hore_04190 [ACL69177.1]
GH31
  Hore_03670 [ACL69128.1]
  Hore_09480 [ACL69704.1]
  Hore_19090 [ACL70657.1]
GH38
  Hore_14420 [ACL70191.1]
  Hore_15000 [ACL70250.1]
  Hore_22970 [ACL71042.1]
GH43
  α-L-arabinofuranosidase (HoAraf43;Hore_20580) [ACL70803.1]
GH57
  Hore_16000 [ACL70349.1]
GH65
  kojibiose phosphorylase (HoGP; Hore_00420) [ACL68803.1]
  Hore_14560 [ACL70205.1]
  Hore_20830 [ACL70828.1]
GH81
  Hore_04160 [ACL69174.1]
GH94
  Hore_04170 [ACL69175.1]
  Hore_19760 [ACL70723.1]
  Hore_19750 [ACL70722.1]
GH97
  Hore_23190 [ACL71064.1]
GH161
  Hore_04260 [ACL69184.1]
GHnc
  Hore_22440 (fragment) [ACL70989.1]
GT2
  Hore_06620 [ACL69419.1]
  Hore_14980 [ACL70248.1]
  Hore_18870 [ACL70635.1]
  Hore_22790 [ACL71024.1]
GT4
  sucrose phosphate synthase (SpsA) [ACL70570.1]
  Hore_01600 [ACL68922.1]
  Hore_11160 [ACL69869.1]
  Hore_15990 [ACL70348.1]
  Hore_17190 [ACL70468.1]
  Hore_21660 [ACL70912.1]
  Hore_22800 [ACL71025.1]
  Hore_22820 [ACL71027.1]
  Hore_22830 [ACL71028.1]
GT5
  Hore_06900 [ACL69447.1]
  Hore_06940 [ACL69451.1]
GT9
  Hore_17200 [ACL70469.1]
  Hore_18880 [ACL70636.1]
GT19
  Hore_17530 [ACL70502.1]
GT26
  Hore_16390 [ACL70388.1]
GT28
  Hore_09090 [ACL69665.1]
GT30+GT9
  Hore_18890 [ACL70637.1]
GT35
  Hore_08630 [ACL69619.1]
  Hore_19350 [ACL70682.1]
  Hore_21480 [ACL70893.1]
GT51
  Hore_05690 [ACL69326.1]
  Hore_09670 [ACL69723.1]
GT119
  Hore_09080 [ACL69664.1]
  Hore_14170 [ACL70166.1]
GT121
  Hore_18850 [ACL70634.1]
GTnc
  Hore_07780 [ACL69535.1]
  Hore_18840 [ACL70633.1]
  Hore_19360 [ACL70683.1]
CE4
  Hore_07950 [ACL69552.1]
  Hore_07960 [ACL69553.1]
CE9
  Hore_22930 [ACL71038.1]
CE11
  Hore_17570 [ACL70506.1]
CBM4+GH16+CBM4+GH17
  Hore_04240 [ACL69182.1]
CBM41+CBM48+GH13
  Hore_19550 [ACL70702.1]
CBM48+GH13
  Hore_06930 [ACL69450.1]
  Hore_13880 [ACL70138.1]
CBM50
  Hore_21380 [ACL70883.1]
CBM50+CBM50
  Hore_11020 [ACL69856.1]
CBM50+CBM50+CBM50
  Hore_06400 [ACL69397.1]
  Hore_11320 [ACL69884.1]
CBM50+CBM50+CBM50+CBM50+CBM50+CBM50
  Hore_06410 [ACL69398.1]
CBM50+CBM50+CE4
  Hore_06440 [ACL69401.1]
CBMnc
  Hore_16020 [ACL70351.1]